EMBL GEMs Listeria floridensis FSL S10 1187: Alternate Carbon Metabolism
Organism: Listeria floridensis FSL S10 1187
68 reactions and 52 genes.
The model file names no subsystems; reactions are grouped by the subsystem or pathway that their identifiers have in BiGG, VMH, KEGG or MetaCyc, so a group may be only a fragment of its pathway.

- H2O + 2-Hydroxyhepta-2-4-dienedioate => 2,4-Dihydroxyhept-2-enedioate in the cytosol. 2hh24dd hydratase, encoded by WP_036098288.1.
- 2,4-Dihydroxyhept-2-enedioate => Pyruvate + Succinic semialdehyde in the cytosol. 2,4-dihydroxyhept-2-ene-1,7-dioic acid aldolase (EC 4.1.2.52), no gene assigned.
- 5-Dehydro-D-gluconate + H+ + NADPH <=> D-Gluconate + NADP+ in the cytosol. 5-dehydro-D-gluconate reductase (EC 1.1.1.69), encoded by WP_036097343.1.
- ATP + D-Gluconate => 6-Phospho-D-gluconate + ADP + H+ in the cytosol. Gluconokinase (EC 2.7.1.12), encoded by WP_077913200.1.
- Arbutin 6-phosphate + H2O => D-Glucose 6-phosphate + Hydroquinone in the cytosol. Arbutin 6-phosphate glucohydrolase (EC 3.2.1.86), encoded by WP_036095734.1 or WP_036097366.1 or WP_036097461.1.
- D-Glucose 1-phosphate <=> D-Glucose 6-phosphate in the cytosol. Phosphoglucomutase (EC 5.4.2.5), encoded by WP_036097213.1.
- D-Glucose 6-phosphate + UDPglucose => H+ + Alpha,alpha'-Trehalose 6-phosphate + UDP in the cytosol. Alpha,alpha-trehalose-phosphate synthase (UDP-forming) (EC 2.4.1.15), no gene assigned.
- H2O + Alpha,alpha'-Trehalose 6-phosphate => D-Glucose 6-phosphate + D-Glucose in the cytosol. Trehalose-6-phosphate hydrolase (EC 3.2.1.93), encoded by WP_036098125.1.
- D-Glucose <=> D-Fructose in the cytosol. Xylose isomerase (EC 5.3.1.5), encoded by WP_036097976.1.
- ATP + D-Fructose => ADP + D-Fructose 6-phosphate + H+ in the cytosol. Hexokinase (D-fructose:ATP) (EC 2.7.1.4), encoded by WP_036097998.1.
- D-Fructose 6-phosphate + H2O => D-Fructose + Phosphate in the cytosol. D-fructose 6-phosphate phosphatase, encoded by WP_036097674.1.
- D-Mannose 6-phosphate <=> D-Fructose 6-phosphate in the cytosol. Mannose-6-phosphate isomerase (EC 5.3.1.8), encoded by WP_036096212.1.
- D-Glyceraldehyde + H+ + NADH <=> Glycerol + NAD+ in the cytosol. Alcohol dehydrogenase (glycerol) (EC 1.1.1.72), encoded by WP_036096147.1.
- Glycerol + NAD+ => Dihydroxyacetone + H+ + NADH in the cytosol. Glycerol dehydrogenase (EC 1.1.1.6), encoded by WP_036097808.1.
- ATP + Glycerol => ADP + Glycerol 3-phosphate + H+ in the cytosol. Glycerol kinase (EC 2.7.1.30), encoded by WP_036096391.1.
- Glycerol 3-phosphate + H2O => Glycerol + Phosphate in the cytosol. Glycerol-3-phosphatase (EC 3.1.3.21), encoded by WP_036097674.1.
- Butanal + H2O + NAD+ => Butyrate (n-C4:0) + 2 H+ + NADH in the cytosol. Aldehyde dehydrogenase (butanal, NAD), encoded by WP_036098290.1.
- Butanal + H2O + Ferredoxin (oxidized form 4:2) <=> Butyrate (n-C4:0) + 3 H+ + Ferredoxin (reduced form 4:2) in the cytosol. Butyraldehyde:ferredoxin oxidoreductase, no gene assigned.
- N-Acetyl-D-mannosamine + ATP => N-Acetyl-D-mannosamine 6-phosphate + ADP + H+ in the cytosol. N-acetyl-D-mannosamine kinase (EC 2.7.1.60), no gene assigned.
- N-Acetyl-D-mannosamine 6-phosphate <=> N-Acetyl-D-glucosamine 6-phosphate in the cytosol. N-acetylmannosamine 6-phosphate epimerase (EC 5.1.3.9), encoded by WP_036097653.1.
- N-Acetyl-D-glucosamine 6-phosphate + H2O => Acetate + D-Glucosamine 6-phosphate in the cytosol. N-acetylglucosamine-6-phosphate deacetylase (EC 3.5.1.25), encoded by WP_036097377.1.
- D-Glucosamine 6-phosphate + H2O => D-Fructose 6-phosphate + Ammonium in the cytosol. Glucosamine-6-phosphate deaminase (EC 3.5.99.6), encoded by WP_036097378.1 or WP_036097552.1.
- D Arabinose <=> D-Ribulose in the cytosol. L-fucose isomerase (EC 5.3.1.3), encoded by WP_036097977.1.
- L-Arabinose <=> L-Ribulose in the cytosol. L-arabinose isomerase (EC 5.3.1.4), encoded by WP_036098397.1.
- ATP + L-Ribulose => ADP + H+ + L-Ribulose 5-phosphate in the cytosol. L-ribulokinase (L-ribulose) (EC 2.7.1.16), encoded by WP_036098364.1.
- L-Ribulose 5-phosphate <=> D-Xylulose 5-phosphate in the cytosol. L-ribulose-phosphate 4-epimerase (EC 5.1.3.4), encoded by WP_036098363.1.
- L-ascorbate-6-phosphate + H2O => 3-keto-L-gulonate-6-phosphate + H+ in the cytosol. L-ascorbate 6-phosphate lactonase (EC 3.1.1.-), encoded by WP_036097355.1.
- 3-keto-L-gulonate-6-phosphate + H+ => CO2 + L-Xylulose 5-phosphate in the cytosol. 3-keto-L-gulonate 6-phosphate decarboxylase (EC 4.1.1.85), encoded by WP_036097351.1.
- L-Xylulose 5-phosphate => L-Ribulose 5-phosphate in the cytosol. L-xylulose 5-phosphate 3-epimerase (EC 5.1.3.22), encoded by WP_036097350.1 or WP_036098363.1.
- H2O + 6pgg c => D-Glucose 6-phosphate + D-Glucose in the cytosol. 6-phospho-beta-glucosidase, encoded by WP_036097366.1 or WP_036097461.1.
- ATP + Deoxyribose => 2-Deoxy-D-ribose 5-phosphate + ADP + H+ in the cytosol. Deoxyribokinase (EC 2.7.1.15), encoded by WP_036096585.1.
- 2-Deoxy-D-ribose 5-phosphate => Acetaldehyde + Glyceraldehyde 3-phosphate in the cytosol. Deoxyribose-phosphate aldolase (EC 4.1.2.4), encoded by WP_036097242.1.
- Acetaldehyde + H2O + NAD+ => Acetate + 2 H+ + NADH in the cytosol. Aldehyde dehydrogenase (acetaldehyde, NAD) (EC 1.2.1.5), encoded by WP_036098290.1.
- D-Tagatose 1,6-biphosphate <=> Dihydroxyacetone phosphate + Glyceraldehyde 3-phosphate in the cytosol. Tagatose-bisphosphate aldolase (EC 4.1.2.40), encoded by WP_036097411.1.
- L-Rhamnulose 1-phosphate <=> Dihydroxyacetone phosphate + L-Lactaldehyde in the cytosol. Rhamnulose-1-phosphate aldolase (EC 4.1.2.19), encoded by WP_036095958.1.
- H2O + L-Lactaldehyde + NAD+ => 2 H+ + L-Lactate + NADH in the cytosol. Lactaldehyde dehydrogenase (EC 1.2.1.22), encoded by WP_036096147.1 or WP_036098290.1.
- H+ + L-Lactaldehyde + NADH <=> (S)-Propane-1,2-diol + NAD+ in the cytosol. Lacaldehyde reductase (S-propane-1,2-diol forming) (EC 1.1.1.77), encoded by WP_036095960.1.
- 2-Deoxy-D-ribose 1-phosphate <=> 2-Deoxy-D-ribose 5-phosphate in the cytosol. Phosphopentomutase 2 (deoxyribose) (EC 5.4.2.7), encoded by WP_036096629.1.
- H2O + Melibiose => D-Galactose + D-Glucose in the cytosol. A-galactosidase (melibiose) (EC 3.2.1.22), encoded by WP_036097206.1 or WP_051993613.1.
- ATP + D-Galactose <=> ADP + Alpha-D-Galactose 1-phosphate + H+ in the cytosol. Galactokinase (EC 2.7.1.6), no gene assigned.
- (3S)-3-Hydroxyadipyl-CoA + NAD+ <=> H+ + NADH + 3-Oxoadipyl-CoA in the cytosol. 3-hydroxyadipyl-CoA dehydrogenase (NAD+) (EC 1.1.1.35), no gene assigned.
- H+ + Hydroxypyruvate + NADH => (R)-Glycerate + NAD+ in the cytosol. Hydroxypyruvate reductase (NADH) (EC 1.1.1.81), encoded by WP_036098014.1.
- Acetyl-CoA + Hexanoate (n-C6:0) => Acetate + Hexanoyl-CoA (n-C6:0CoA) in the cytosol. Acetyl-CoA:hexanoate-CoA transferase (EC 2.8.3.8), no gene assigned.
- Myo-Inositol + NADP+ <=> H+ + NADPH + 2-Inosose in the cytosol. Ketoinositol reductase, encoded by WP_036097687.1.
- H2O + Maltoheptaose => D-Glucose + Maltohexaose in the cytosol. Maltodextrin glucosidase (maltoheptaose) (EC 3.2.1.20), encoded by WP_036097206.1 or WP_051993613.1.
- H2O + Maltohexaose => D-Glucose + Maltopentaose in the cytosol. Maltodextrin glucosidase (maltohexaose) (EC 3.2.1.20), encoded by WP_036097206.1 or WP_051993613.1.
- H2O + Maltopentaose => D-Glucose + Maltotetraose in the cytosol. Maltodextrin glucosidase (maltopentaose) (EC 3.2.1.74), encoded by WP_036097206.1 or WP_051993613.1.
- H2O + Maltotetraose => D-Glucose + Maltotriose in the cytosol. Maltodextrin glucosidase (maltotetraose), encoded by WP_036097206.1 or WP_051993613.1.
- H2O + Maltotriose => D-Glucose + Maltose in the cytosol. Maltodextrin glucosidase (maltotriose) (EC 3.2.1.20), encoded by WP_036097206.1 or WP_051993613.1.
- 2-Oxobutanoate + CoA => Formate + Propanoyl-CoA in the cytosol. 2-Oxobutanoate formate lyase (EC 2.3.1.54), encoded by WP_036095553.1 and WP_036096380.1.
- Phosphate + Propanoyl-CoA => CoA + Propanoyl phosphate in the cytosol. Phosphate acetyltransferase (EC 2.3.1.8), encoded by WP_036097256.1.
- ADP + Propanoyl phosphate <=> ATP + Propionate (n-C3:0) in the cytosol. Propionate kinase (EC 2.7.2.15), encoded by WP_036096444.1.
- ATP + CoA + Propionate (n-C3:0) => ADP + Phosphate + Propanoyl-CoA in the cytosol. Acetate-CoA ligase (ADP-forming) (EC 6.2.1.13), no gene assigned.
- H2O + 2-Oxopent-4-enoate => 4-Hydroxy-2-oxopentanoate in the cytosol. 2-oxopent-4-enoate hydratase (EC 4.2.1.80), encoded by WP_036098288.1.
- 4-Hydroxy-2-oxopentanoate => Acetaldehyde + Pyruvate in the cytosol. 4-hydroxy-2-oxopentanoate aldolase (EC 4.1.3.39), encoded by WP_036098286.1.
- ATP + D-Tagatose 6-phosphate => ADP + H+ + D-Tagatose 1,6-biphosphate in the cytosol. Phosphofructokinase (EC 2.7.1.56), encoded by WP_036097412.1.
- 2-Phosphoglycolate + H2O => Glycolate + Phosphate in the cytosol. Phosphoglycolate phosphatase (EC 3.1.3.18), encoded by WP_036095460.1 or WP_036098510.1.
- D-Mannose 1-phosphate <=> D-Mannose 6-phosphate in the cytosol. Phosphomannomutase (EC 5.4.2.8), encoded by WP_036098517.1.
- H2O + D-Mannose 6-phosphate => D-Mannose + Phosphate in the cytosol. Mannose 6-phosphate phosphatase, encoded by WP_036097674.1.
- ATP + D-Mannose => ADP + H+ + D-Mannose 6-phosphate in the cytosol. Hexokinase (D-mannose:ATP) (EC 2.7.1.7), no gene assigned.
- Alpha-D-Ribose 1-phosphate <=> Alpha-D-Ribose 5-phosphate in the cytosol. Phosphopentomutase (EC 5.4.2, 5.4.2.2, 5.4.2.7), encoded by WP_036096629.1.
- H2O + Alpha-D-Ribose 5-phosphate => Phosphate + D-Ribose in the cytosol. Ribose 5-phosphate phosphatase, encoded by WP_036097674.1.
- ATP + D-Ribose => ADP + H+ + Alpha-D-Ribose 5-phosphate in the cytosol. Ribokinase (EC 2.7.1.15), encoded by WP_036095519.1 or WP_036096585.1.
- L-Rhamnose <=> L-Rhamnulose in the cytosol. L-rhamnose isomerase (EC 5.3.1.14), encoded by WP_036095956.1.
- ATP + L-Rhamnulose => ADP + H+ + L-Rhamnulose 1-phosphate in the cytosol. Rhamnulokinase (EC 2.7.1.5), no gene assigned.
- UDPglucose <=> UDPgalactose in the cytosol. UDPglucose 4-epimerase (EC 5.1.3.2), encoded by WP_036097572.1 or WP_036097774.1 or WP_036098514.1.
- D-Xylose <=> D-Xylulose in the cytosol. Xylose isomerase (EC 5.3.1.5), encoded by WP_036097976.1.
- ATP + D-Xylulose => ADP + H+ + D-Xylulose 5-phosphate in the cytosol. Xylulokinase (EC 2.7.1.17), encoded by WP_036097095.1.

Genes: WP_036098288.1, WP_036097343.1, WP_036095734.1, WP_036097366.1, WP_036097461.1, WP_036097377.1, WP_036096147.1, WP_036098290.1, WP_036097653.1, WP_036097977.1, WP_036098397.1, WP_036097355.1, WP_036096585.1, WP_036097242.1, WP_036097674.1, WP_036097378.1, WP_036097552.1, WP_036097206.1, WP_051993613.1, WP_036097808.1, WP_036096391.1, WP_077913200.1, WP_036097998.1, WP_036098286.1, WP_036098014.1, WP_036097687.1, WP_036097351.1, WP_036095960.1, WP_036096212.1, WP_036095553.1, WP_036096380.1, WP_036097412.1, WP_036095460.1, WP_036098510.1, WP_036097213.1, WP_036098517.1, WP_036096444.1, WP_036096629.1, WP_036097256.1, WP_036095519.1, WP_036098364.1, WP_036098363.1, WP_036095956.1, WP_036095958.1, WP_036097411.1, WP_036098125.1, WP_036097572.1, WP_036097774.1, WP_036098514.1, WP_036097350.1, WP_036097976.1, WP_036097095.1